# Chromatin organisation > nucleosome remodeling > ETL1 chromatin remodeling complex

Organism: Amborella trichopoda
Source: MapMan bin assignment (PLAZA 5.0)

Chromatin organisation > nucleosome remodeling > ETL1 chromatin remodeling complex > ATPase component Etl1 (1):
ATR0807G161

Identifier: 12.4.6
Parent bin: Chromatin organisation > nucleosome remodeling
Child terms with annotated genes: Chromatin organisation > nucleosome remodeling > ETL1 chromatin remodeling complex > ATPase component Etl1 (1)
